A KEGG organism pathway
Organism: Polyodon spathula (Mississippi paddlefish) (Eukaryotes > Animals > Fishes > other Actinopterygii)
Genes are placed on KEGG's reference pathway by orthology. The organism may not use every step.

## Reaction sequence 1
1. Palmitoyl-CoA => trans-Hexadec-2-enoyl-CoA. Palmitoyl-CoA + FAD <=> trans-Hexadec-2-enoyl-CoA + FADH2 (R01279, EC 1.3.3.6, 1.3.8.7, 1.3.8.8, 1.3.8.9). Catalysed by acyl-CoA oxidase: acox1 (121295331), 121324953; acyl-CoA dehydrogenase: acadm (121327385), 121330726; long-chain-acyl-CoA dehydrogenase: acadl (121322451); very long chain acyl-CoA dehydrogenase: acadvl (121306545).
2. trans-Hexadec-2-enoyl-CoA <=> (S)-3-Hydroxyhexadecanoyl-CoA. (S)-3-Hydroxyhexadecanoyl-CoA <=> trans-Hexadec-2-enoyl-CoA + H2O (R04738, EC 4.2.1.17). Catalysed by enoyl-CoA hydratase: 121321807, 121325197; enoyl-CoA hydratase / 3-hydroxyacyl-CoA dehydrogenase / 3,2-trans-enoyl-CoA isomerase: ehhadh (121323163); enoyl-CoA hydratase / long-chain 3-hydroxyacyl-CoA dehydrogenase: 121315588, 121317462.
3. (S)-3-Hydroxyhexadecanoyl-CoA <=> 3-Oxopalmitoyl-CoA. (S)-3-Hydroxyhexadecanoyl-CoA + NAD+ <=> 3-Oxopalmitoyl-CoA + NADH + H+ (R04737, EC 1.1.1.211, 1.1.1.35). Catalysed by 3-hydroxyacyl-CoA dehydrogenase: hadh (121321782); enoyl-CoA hydratase / 3-hydroxyacyl-CoA dehydrogenase / 3,2-trans-enoyl-CoA isomerase: ehhadh; enoyl-CoA hydratase / long-chain 3-hydroxyacyl-CoA dehydrogenase: 121315588, 121317462.
4. 3-Oxopalmitoyl-CoA <=> Tetradecanoyl-CoA + Acetyl-CoA. Tetradecanoyl-CoA + Acetyl-CoA <=> CoA + 3-Oxopalmitoyl-CoA (R03991, EC 2.3.1.16). Catalysed by acetyl-CoA acyltransferase 2: acaa2 (121317725), 121327200; acetyl-CoA acyltransferase: 121315589, 121317461; acetyl-CoA acyltransferase 1: acaa1 (121314030).
5. Tetradecanoyl-CoA => trans-Tetradec-2-enoyl-CoA. Tetradecanoyl-CoA + FAD <=> trans-Tetradec-2-enoyl-CoA + FADH2 (R03990, EC 1.3.3.6, 1.3.8.7, 1.3.8.8, 1.3.8.9). Catalysed by acyl-CoA oxidase: acox1, 121324953; acyl-CoA dehydrogenase: acadm, 121330726; long-chain-acyl-CoA dehydrogenase: acadl; very long chain acyl-CoA dehydrogenase: acadvl.
6. trans-Tetradec-2-enoyl-CoA <=> (S)-3-Hydroxytetradecanoyl-CoA. (S)-3-Hydroxytetradecanoyl-CoA <=> trans-Tetradec-2-enoyl-CoA + H2O (R04740, EC 4.2.1.17). Catalysed by enoyl-CoA hydratase: 121321807, 121325197; enoyl-CoA hydratase / 3-hydroxyacyl-CoA dehydrogenase / 3,2-trans-enoyl-CoA isomerase: ehhadh; enoyl-CoA hydratase / long-chain 3-hydroxyacyl-CoA dehydrogenase: 121315588, 121317462.
7. (S)-3-Hydroxytetradecanoyl-CoA <=> 3-Oxotetradecanoyl-CoA. (S)-3-Hydroxytetradecanoyl-CoA + NAD+ <=> 3-Oxotetradecanoyl-CoA + NADH (R04739, EC 1.1.1.211, 1.1.1.35). Catalysed by 3-hydroxyacyl-CoA dehydrogenase: hadh; enoyl-CoA hydratase / 3-hydroxyacyl-CoA dehydrogenase / 3,2-trans-enoyl-CoA isomerase: ehhadh; enoyl-CoA hydratase / long-chain 3-hydroxyacyl-CoA dehydrogenase: 121315588, 121317462.
8. 3-Oxotetradecanoyl-CoA <=> Lauroyl-CoA + Acetyl-CoA. Lauroyl-CoA + Acetyl-CoA <=> CoA + 3-Oxotetradecanoyl-CoA (R03858, EC 2.3.1.16). Catalysed by acetyl-CoA acyltransferase 2: acaa2, 121327200; acetyl-CoA acyltransferase: 121315589, 121317461; acetyl-CoA acyltransferase 1: acaa1.
9. Lauroyl-CoA => 2-trans-Dodecenoyl-CoA. Lauroyl-CoA + FAD <=> 2-trans-Dodecenoyl-CoA + FADH2 (R03857, EC 1.3.3.6, 1.3.8.7, 1.3.8.8). Catalysed by acyl-CoA oxidase: acox1, 121324953; acyl-CoA dehydrogenase: acadm, 121330726; long-chain-acyl-CoA dehydrogenase: acadl.
10. 2-trans-Dodecenoyl-CoA <=> (S)-3-Hydroxydodecanoyl-CoA. (S)-3-Hydroxydodecanoyl-CoA <=> 2-trans-Dodecenoyl-CoA + H2O (R04170, EC 4.2.1.17). Catalysed by enoyl-CoA hydratase: 121321807, 121325197; enoyl-CoA hydratase / 3-hydroxyacyl-CoA dehydrogenase / 3,2-trans-enoyl-CoA isomerase: ehhadh; enoyl-CoA hydratase / long-chain 3-hydroxyacyl-CoA dehydrogenase: 121315588, 121317462.
11. (S)-3-Hydroxydodecanoyl-CoA <=> 3-Oxododecanoyl-CoA. (S)-3-Hydroxydodecanoyl-CoA + NAD+ <=> 3-Oxododecanoyl-CoA + NADH + H+ (R04741, EC 1.1.1.211, 1.1.1.35). Catalysed by 3-hydroxyacyl-CoA dehydrogenase: hadh; enoyl-CoA hydratase / 3-hydroxyacyl-CoA dehydrogenase / 3,2-trans-enoyl-CoA isomerase: ehhadh; enoyl-CoA hydratase / long-chain 3-hydroxyacyl-CoA dehydrogenase: 121315588, 121317462.
12. 3-Oxododecanoyl-CoA <=> Decanoyl-CoA + Acetyl-CoA. Decanoyl-CoA + Acetyl-CoA <=> CoA + 3-Oxododecanoyl-CoA (R04742, EC 2.3.1.16). Catalysed by acetyl-CoA acyltransferase 2: acaa2, 121327200; acetyl-CoA acyltransferase: 121315589, 121317461; acetyl-CoA acyltransferase 1: acaa1.
13. Decanoyl-CoA => trans-Dec-2-enoyl-CoA. Decanoyl-CoA + FAD <=> trans-Dec-2-enoyl-CoA + FADH2 (R04754, EC 1.3.3.6, 1.3.8.7, 1.3.8.8). Catalysed by acyl-CoA oxidase: acox1, 121324953; acyl-CoA dehydrogenase: acadm, 121330726; long-chain-acyl-CoA dehydrogenase: acadl.
14. trans-Dec-2-enoyl-CoA <=> (S)-Hydroxydecanoyl-CoA. (S)-Hydroxydecanoyl-CoA <=> trans-Dec-2-enoyl-CoA + H2O (R04744, EC 4.2.1.17). Catalysed by enoyl-CoA hydratase: 121321807, 121325197; enoyl-CoA hydratase / 3-hydroxyacyl-CoA dehydrogenase / 3,2-trans-enoyl-CoA isomerase: ehhadh; enoyl-CoA hydratase / long-chain 3-hydroxyacyl-CoA dehydrogenase: 121315588, 121317462.
15. (S)-Hydroxydecanoyl-CoA <=> 3-Oxodecanoyl-CoA. (S)-Hydroxydecanoyl-CoA + NAD+ <=> 3-Oxodecanoyl-CoA + NADH + H+ (R04743, EC 1.1.1.211, 1.1.1.35). Catalysed by 3-hydroxyacyl-CoA dehydrogenase: hadh; enoyl-CoA hydratase / 3-hydroxyacyl-CoA dehydrogenase / 3,2-trans-enoyl-CoA isomerase: ehhadh; enoyl-CoA hydratase / long-chain 3-hydroxyacyl-CoA dehydrogenase: 121315588, 121317462.
16. 3-Oxodecanoyl-CoA <=> Octanoyl-CoA + Acetyl-CoA. Octanoyl-CoA + Acetyl-CoA <=> CoA + 3-Oxodecanoyl-CoA (R03778, EC 2.3.1.16). Catalysed by acetyl-CoA acyltransferase 2: acaa2, 121327200; acetyl-CoA acyltransferase: 121315589, 121317461; acetyl-CoA acyltransferase 1: acaa1.
17. Octanoyl-CoA => trans-Oct-2-enoyl-CoA. Octanoyl-CoA + FAD <=> trans-Oct-2-enoyl-CoA + FADH2 (R03777, EC 1.3.3.6, 1.3.8.7, 1.3.8.8). Catalysed by acyl-CoA oxidase: acox1, 121324953; acyl-CoA dehydrogenase: acadm, 121330726; long-chain-acyl-CoA dehydrogenase: acadl.
18. trans-Oct-2-enoyl-CoA <=> (S)-3-Hydroxyoctanoyl-CoA. (S)-3-Hydroxyoctanoyl-CoA <=> trans-Oct-2-enoyl-CoA + H2O (R04746, EC 4.2.1.17). Catalysed by enoyl-CoA hydratase: 121321807, 121325197; enoyl-CoA hydratase / 3-hydroxyacyl-CoA dehydrogenase / 3,2-trans-enoyl-CoA isomerase: ehhadh; enoyl-CoA hydratase / long-chain 3-hydroxyacyl-CoA dehydrogenase: 121315588, 121317462.
19. (S)-3-Hydroxyoctanoyl-CoA <=> 3-Oxooctanoyl-CoA. (S)-3-Hydroxyoctanoyl-CoA + NAD+ <=> 3-Oxooctanoyl-CoA + NADH + H+ (R04745, EC 1.1.1.211, 1.1.1.35). Catalysed by 3-hydroxyacyl-CoA dehydrogenase: hadh; enoyl-CoA hydratase / 3-hydroxyacyl-CoA dehydrogenase / 3,2-trans-enoyl-CoA isomerase: ehhadh; enoyl-CoA hydratase / long-chain 3-hydroxyacyl-CoA dehydrogenase: 121315588, 121317462.
20. 3-Oxooctanoyl-CoA <=> Hexanoyl-CoA + Acetyl-CoA. Hexanoyl-CoA + Acetyl-CoA <=> CoA + 3-Oxooctanoyl-CoA (R04747, EC 2.3.1.16). Catalysed by acetyl-CoA acyltransferase 2: acaa2, 121327200; acetyl-CoA acyltransferase: 121315589, 121317461; acetyl-CoA acyltransferase 1: acaa1.
21. Hexanoyl-CoA => trans-Hex-2-enoyl-CoA. Hexanoyl-CoA + FAD <=> trans-Hex-2-enoyl-CoA + FADH2 (R04751, EC 1.3.3.6, 1.3.8.1, 1.3.8.5, 1.3.8.7, 1.3.8.8). Catalysed by acyl-CoA oxidase: acox1, 121324953; butyryl-CoA dehydrogenase: acads (121299755); acyl-CoA dehydrogenase: acadm, 121330726; long-chain-acyl-CoA dehydrogenase: acadl; short-chain 2-methylacyl-CoA dehydrogenase: 121322435, 121325972.
22. trans-Hex-2-enoyl-CoA <=> (S)-Hydroxyhexanoyl-CoA. (S)-Hydroxyhexanoyl-CoA <=> trans-Hex-2-enoyl-CoA + H2O (R04749, EC 4.2.1.17). Catalysed by enoyl-CoA hydratase: 121321807, 121325197; enoyl-CoA hydratase / 3-hydroxyacyl-CoA dehydrogenase / 3,2-trans-enoyl-CoA isomerase: ehhadh; enoyl-CoA hydratase / long-chain 3-hydroxyacyl-CoA dehydrogenase: 121315588, 121317462.
23. (S)-Hydroxyhexanoyl-CoA <=> 3-Oxohexanoyl-CoA. (S)-Hydroxyhexanoyl-CoA + NAD+ <=> 3-Oxohexanoyl-CoA + NADH + H+ (R04748, EC 1.1.1.211, 1.1.1.35). Catalysed by 3-hydroxyacyl-CoA dehydrogenase: hadh; enoyl-CoA hydratase / 3-hydroxyacyl-CoA dehydrogenase / 3,2-trans-enoyl-CoA isomerase: ehhadh; enoyl-CoA hydratase / long-chain 3-hydroxyacyl-CoA dehydrogenase: 121315588, 121317462.
24. 3-Oxohexanoyl-CoA <=> Butanoyl-CoA + Acetyl-CoA. Acetyl-CoA + Butanoyl-CoA <=> CoA + 3-Oxohexanoyl-CoA (R01177, EC 2.3.1.16, 2.3.1.9). Catalysed by acetyl-CoA C-acetyltransferase: acat1 (121302708), acat2 (121316999); acetyl-CoA acyltransferase 2: acaa2, 121327200; acetyl-CoA acyltransferase: 121315589, 121317461; acetyl-CoA acyltransferase 1: acaa1.
25. Butanoyl-CoA => Crotonoyl-CoA. Butanoyl-CoA + FAD <=> FADH2 + Crotonoyl-CoA (R01175, EC 1.3.3.6, 1.3.8.1, 1.3.8.7). Catalysed by acyl-CoA oxidase: acox1, 121324953; butyryl-CoA dehydrogenase: acads; acyl-CoA dehydrogenase: acadm, 121330726; short-chain 2-methylacyl-CoA dehydrogenase: 121322435, 121325972.
26. Crotonoyl-CoA <=> (S)-3-Hydroxybutanoyl-CoA. (S)-3-Hydroxybutanoyl-CoA <=> Crotonoyl-CoA + H2O (R03026, EC 4.2.1.17). Catalysed by enoyl-CoA hydratase: 121321807, 121325197; enoyl-CoA hydratase / 3-hydroxyacyl-CoA dehydrogenase / 3,2-trans-enoyl-CoA isomerase: ehhadh; enoyl-CoA hydratase / long-chain 3-hydroxyacyl-CoA dehydrogenase: 121315588, 121317462.
27. (S)-3-Hydroxybutanoyl-CoA <=> Acetoacetyl-CoA. (S)-3-Hydroxybutanoyl-CoA + NAD+ <=> Acetoacetyl-CoA + NADH + H+ (R01975, EC 1.1.1.35). Catalysed by 3-hydroxyacyl-CoA dehydrogenase: hadh; enoyl-CoA hydratase / 3-hydroxyacyl-CoA dehydrogenase / 3,2-trans-enoyl-CoA isomerase: ehhadh.
28. Acetoacetyl-CoA <=> Acetyl-CoA. 2 Acetyl-CoA <=> CoA + Acetoacetyl-CoA (R00238, EC 2.3.1.16, 2.3.1.9). Catalysed by acetyl-CoA C-acetyltransferase: acat1, acat2; acetyl-CoA acyltransferase 2: acaa2, 121327200; acetyl-CoA acyltransferase: 121315589, 121317461; acetyl-CoA acyltransferase 1: acaa1.

## Further reactions
  Hexadecanoic acid <=> Palmitoyl-CoA. ATP + Hexadecanoic acid + CoA <=> AMP + Palmitoyl-CoA + Diphosphate (R01280, EC 6.2.1.3). Catalysed by long-chain-fatty-acid---CoA ligase: 121295782, 121297567, acsl1a (121297584), 121302408, 121303185, 121318711, 121320469, 121321623, 121322820, 121325014, acsl5 (121325725), 121326774; long-chain-fatty-acid---CoA ligase: acsbg1 (121294782), 121300813, 121301450, 121301640, 121316082.
  L-Palmitoylcarnitine => Palmitoyl-CoA. Palmitoyl-CoA + L-Carnitine <=> CoA + L-Palmitoylcarnitine (R01923, EC 2.3.1.21). Catalysed by carnitine O-palmitoyltransferase 1, liver isoform: 121294487, 121305881, 121318209, 121319925, 121329718; carnitine O-palmitoyltransferase 2: cpt2 (121326950).
  Glutaryl-CoA => Crotonoyl-CoA. Glutaryl-CoA + FAD <=> FADH2 + Crotonoyl-CoA + CO2 (R02487, EC 1.3.8.6). Catalysed by glutaryl-CoA dehydrogenase: gcdha (121310183).
  cis,cis-3,6-Dodecadienoyl-CoA <=> trans,cis-Lauro-2,6-dienoyl-CoA (R04756, EC 5.3.3.8). Catalysed by enoyl-CoA hydratase / 3-hydroxyacyl-CoA dehydrogenase / 3,2-trans-enoyl-CoA isomerase: ehhadh; Delta3-Delta2-enoyl-CoA isomerase: eci1 (121294184), 121301219; Delta3-Delta2-enoyl-CoA isomerase: eci2 (121313040).
  Primary alcohol <=> Aldehyde. Primary alcohol + NAD+ <=> Aldehyde + NADH + H+ (R00623, EC 1.1.1.1). Catalysed by S-(hydroxymethyl)glutathione dehydrogenase / alcohol dehydrogenase: 121295742, 121322344, 121322353, 121322365, 121322373, 121324122, 121324182, 121324231.
  Aldehyde <=> Fatty acid. Aldehyde + NAD+ + H2O <=> Fatty acid + NADH + H+ (R00631, EC 1.2.1.3). Catalysed by aldehyde dehydrogenase (NAD+): 121297199, 121300056, 121308599; aldehyde dehydrogenase family 9 member A1: 121326944; aldehyde dehydrogenase family 7 member A1: aldh7a1 (121302406), 121315548.
  Fatty acid => omega-Hydroxy fatty acid. Fatty acid + Oxygen + [Reduced NADPH---hemoprotein reductase] <=> omega-Hydroxy fatty acid + [Oxidized NADPH---hemoprotein reductase] + H2O (R01348, EC 1.14.14.80). Catalysed by long-chain fatty acid omega-monooxygenase: cyp2u1 (121321790).

Name of this pathway: Fatty acid degradation - Polyodon spathula (Mississippi paddlefish)
KEGG pathway pspa00071
Class: Metabolism > Lipid metabolism

## Modules complete in this genome
  beta-Oxidation, acyl-CoA synthesis (M00086)
  beta-Oxidation (M00087)
